Organism: Trifolium pratense
Source: MapMan bin assignment (PLAZA 5.0)

Genes assigned to this bin (1):
- TPR.G6297

MapMan bin: Protein biosynthesis > organelle machinery > plastidial ribosome > large ribosomal subunit proteome > component psRPL29
Identifier: 17.7.2.1.25
Parent bin: Protein biosynthesis > organelle machinery > plastidial ribosome > large ribosomal subunit proteome
